# Bacterial chemotaxis - Trichormus variabilis
KEGG pathway ava02030
Organism: Trichormus variabilis (Prokaryotes > Bacteria > Cyanobacteriota > Trichormus)
Genes are placed on KEGG's reference pathway by orthology. The organism may not use every step.
Class: Cellular Processes > Cell motility

Interactions and regulation (reference wiring, genes placed by orthology)
* D-Ribose activates Ava_2171 [rbsB].

Genes
* Ava_2171: monosaccharide ABC transporter substrate-binding protein, CUT2 family [K10439]
* Ava_0507: CheW protein [K03408]
* Ava_4782: CheB methylesterase [K03412; EC 3.1.1.61, 3.5.1.44]
* Ava_0314: Signal Transduction Histidine Kinase (STHK) with CheB and CheR activity [K13924; EC 2.1.1.80, 3.1.1.61]
* Ava_4781: MCP methyltransferase, CheR-type [K00575; EC 2.1.1.80]
